# RNA biosynthesis > transcriptional regulation > MYB  transcription factor superfamily > transcription factor (GARP)

Organism: Ceratophyllum demersum
Source: MapMan bin assignment (PLAZA 5.0)

Genes assigned to this bin (52):
- CDE01G0378
- CDE01G0545
- CDE02G0801
- CDE02G1879
- CDE02G3086
- CDE02G3286
- CDE02G3770
- CDE02G4233
- CDE02G4480
- CDE03G0085
- CDE03G0167
- CDE03G0249
- CDE04G0353
- CDE04G0451
- CDE04G1009
- CDE04G2000
- CDE04G2380
- CDE04G3182
- CDE04G3652
- CDE05G0366
- CDE05G0562
- CDE05G0769
- CDE05G1012
- CDE05G1133
- CDE05G1165
- CDE05G1485
- CDE05G2006
- CDE05G2154
- CDE05G2633
- CDE05G3322
- CDE06G0285
- CDE06G0827
- CDE06G1128
- CDE06G2056
- CDE06G2201
- CDE06G2221
- CDE06G2278
- CDE06G2428
- CDE07G0001
- CDE07G0999
- CDE07G1294
- CDE08G0199
- CDE08G1121
- CDE08G1133
- CDE09G0696
- CDE09G1312
- CDE10G0569
- CDE10G0989
- CDE10G1015
- CDE11G0051
- CDE11G1153
- CDE12G0532

Identifier: 15.5.2.3
Parent bin: RNA biosynthesis > transcriptional regulation > MYB  transcription factor superfamily
